AALP_AA1G032000 targets
Arabis alpina, PlantRegMap

Method: promoter scan with the factor's binding motif, no further support

Genes with the motif in their promoter (1105):
AALP_AA1G003700 AALP_AA1G003800 AALP_AA1G003900 AALP_AA1G005800 AALP_AA1G009000 AALP_AA1G018400 AALP_AA1G020800 AALP_AA1G022000 AALP_AA1G028900 AALP_AA1G033600 AALP_AA1G035300 AALP_AA1G036100 AALP_AA1G043300 AALP_AA1G045400 AALP_AA1G052500 AALP_AA1G059100 AALP_AA1G061500 AALP_AA1G068800 AALP_AA1G073400 AALP_AA1G074700 AALP_AA1G075400 AALP_AA1G076700 AALP_AA1G079100 AALP_AA1G079200 AALP_AA1G079300
AALP_AA1G082100 AALP_AA1G084600 AALP_AA1G085300 AALP_AA1G092700 AALP_AA1G093600 AALP_AA1G094300 AALP_AA1G096000 AALP_AA1G097600 AALP_AA1G113500 AALP_AA1G114800 AALP_AA1G116400 AALP_AA1G117200 AALP_AA1G121700 AALP_AA1G127000 AALP_AA1G128800 AALP_AA1G129700 AALP_AA1G131700 AALP_AA1G131900 AALP_AA1G132300 AALP_AA1G134200 AALP_AA1G134300 AALP_AA1G136100 AALP_AA1G139800 AALP_AA1G145500 AALP_AA1G145600
AALP_AA1G147600 AALP_AA1G148700 AALP_AA1G149800 AALP_AA1G155800 AALP_AA1G159800 AALP_AA1G160500 AALP_AA1G161100 AALP_AA1G172500 AALP_AA1G189100 AALP_AA1G192900 AALP_AA1G195300 AALP_AA1G198600 AALP_AA1G204100 AALP_AA1G207000 AALP_AA1G211300 AALP_AA1G211800 AALP_AA1G213200 AALP_AA1G213800 AALP_AA1G214200 AALP_AA1G217000 AALP_AA1G221000 AALP_AA1G221100 AALP_AA1G223500 AALP_AA1G224300 AALP_AA1G227100
AALP_AA1G227200 AALP_AA1G228700 AALP_AA1G235500 AALP_AA1G235600 AALP_AA1G236600 AALP_AA1G241200 AALP_AA1G245400 AALP_AA1G245700 AALP_AA1G246200 AALP_AA1G252200 AALP_AA1G256600 AALP_AA1G261100 AALP_AA1G263800 AALP_AA1G266400 AALP_AA1G268000 AALP_AA1G270300 AALP_AA1G273500 AALP_AA1G281700 AALP_AA1G285100 AALP_AA1G285200 AALP_AA1G286800 AALP_AA1G295000 AALP_AA1G295100 AALP_AA1G297500 AALP_AA1G301600
AALP_AA1G303800 AALP_AA1G308800 AALP_AA1G309300 AALP_AA1G309500 AALP_AA1G309800 AALP_AA1G311800 AALP_AA1G318100 AALP_AA1G319100 AALP_AA1G321200 AALP_AA1G332500 AALP_AA1G332900 AALP_AA1G337300 AALP_AA1G339700 AALP_AA1G340100 AALP_AA1G341400 AALP_AA1G341600 AALP_AA1G343300 AALP_AA2G000400 AALP_AA2G001500 AALP_AA2G004600 AALP_AA2G008100 AALP_AA2G008600 AALP_AA2G009800 AALP_AA2G018300 AALP_AA2G026600
AALP_AA2G029300 AALP_AA2G032700 AALP_AA2G033000 AALP_AA2G033300 AALP_AA2G033500 AALP_AA2G034200 AALP_AA2G034300 AALP_AA2G035500 AALP_AA2G035900 AALP_AA2G036000 AALP_AA2G037600 AALP_AA2G038300 AALP_AA2G038800 AALP_AA2G041300 AALP_AA2G045200 AALP_AA2G054500 AALP_AA2G056900 AALP_AA2G057000 AALP_AA2G057100 AALP_AA2G057700 AALP_AA2G059700 AALP_AA2G060900 AALP_AA2G062600 AALP_AA2G064400 AALP_AA2G066800
AALP_AA2G068900 AALP_AA2G074300 AALP_AA2G081500 AALP_AA2G082200 AALP_AA2G085200 AALP_AA2G087000 AALP_AA2G090200 AALP_AA2G091700 AALP_AA2G093900 AALP_AA2G099200 AALP_AA2G099300 AALP_AA2G100100 AALP_AA2G100300 AALP_AA2G103100 AALP_AA2G119900 AALP_AA2G125800 AALP_AA2G126500 AALP_AA2G126900 AALP_AA2G131600 AALP_AA2G135300 AALP_AA2G137600 AALP_AA2G140700 AALP_AA2G141500 AALP_AA2G144700 AALP_AA2G145900
AALP_AA2G147500 AALP_AA2G147900 AALP_AA2G154200 AALP_AA2G154900 AALP_AA2G155000 AALP_AA2G155100 AALP_AA2G155900 AALP_AA2G157400 AALP_AA2G157900 AALP_AA2G160800 AALP_AA2G160900 AALP_AA2G166400 AALP_AA2G176500 AALP_AA2G179100 AALP_AA2G180500 AALP_AA2G185500 AALP_AA2G187300 AALP_AA2G187600 AALP_AA2G190600 AALP_AA2G192100 AALP_AA2G192500 AALP_AA2G195600 AALP_AA2G198400 AALP_AA2G200000 AALP_AA2G203600
AALP_AA2G206400 AALP_AA2G208000 AALP_AA2G214400 AALP_AA2G215500 AALP_AA2G217700 AALP_AA2G222900 AALP_AA2G223600 AALP_AA2G227700 AALP_AA2G230800 AALP_AA2G240300 AALP_AA2G242300 AALP_AA2G242800 AALP_AA2G243700 AALP_AA2G245100 AALP_AA2G247500 AALP_AA2G247900 AALP_AA2G250300 AALP_AA2G252100 AALP_AA2G253900 AALP_AA2G261800 AALP_AA2G263000 AALP_AA3G000700 AALP_AA3G001000 AALP_AA3G006100 AALP_AA3G008700
AALP_AA3G009600 AALP_AA3G011700 AALP_AA3G014000 AALP_AA3G015400 AALP_AA3G018300 AALP_AA3G019500 AALP_AA3G024000 AALP_AA3G026900 AALP_AA3G028300 AALP_AA3G032900 AALP_AA3G036200 AALP_AA3G040500 AALP_AA3G046700 AALP_AA3G047500 AALP_AA3G048100 AALP_AA3G050800 AALP_AA3G051600 AALP_AA3G052300 AALP_AA3G053300 AALP_AA3G057100 AALP_AA3G058000 AALP_AA3G060800 AALP_AA3G060900 AALP_AA3G064500 AALP_AA3G070800
AALP_AA3G072100 AALP_AA3G072800 AALP_AA3G074000 AALP_AA3G074100 AALP_AA3G074300 AALP_AA3G074600 AALP_AA3G074900 AALP_AA3G084200 AALP_AA3G087700 AALP_AA3G089300 AALP_AA3G089400 AALP_AA3G091000 AALP_AA3G091700 AALP_AA3G092600 AALP_AA3G098500 AALP_AA3G104000 AALP_AA3G104100 AALP_AA3G109000 AALP_AA3G111500 AALP_AA3G114400 AALP_AA3G119300 AALP_AA3G120000 AALP_AA3G123400 AALP_AA3G126900 AALP_AA3G127500
AALP_AA3G128200 AALP_AA3G133700 AALP_AA3G135200 AALP_AA3G135800 AALP_AA3G137900 AALP_AA3G138400 AALP_AA3G142900 AALP_AA3G158000 AALP_AA3G158200 AALP_AA3G158600 AALP_AA3G161100 AALP_AA3G162900 AALP_AA3G163100 AALP_AA3G163200 AALP_AA3G164800 AALP_AA3G166200 AALP_AA3G168300 AALP_AA3G169200 AALP_AA3G175600 AALP_AA3G176100 AALP_AA3G181400 AALP_AA3G182500 AALP_AA3G183200 AALP_AA3G184600 AALP_AA3G185400
AALP_AA3G186600 AALP_AA3G187600 AALP_AA3G188400 AALP_AA3G190500 AALP_AA3G192100 AALP_AA3G192400 AALP_AA3G200500 AALP_AA3G205900 AALP_AA3G215600 AALP_AA3G219500 AALP_AA3G220900 AALP_AA3G228200 AALP_AA3G229000 AALP_AA3G230000 AALP_AA3G233900 AALP_AA3G236000 AALP_AA3G242600 AALP_AA3G245800 AALP_AA3G245900 AALP_AA3G257300 AALP_AA3G260200 AALP_AA3G261200 AALP_AA3G261400 AALP_AA3G262600 AALP_AA3G266700
AALP_AA3G266800 AALP_AA3G269600 AALP_AA3G272100 AALP_AA3G272500 AALP_AA3G276600 AALP_AA3G277500 AALP_AA3G282600 AALP_AA3G282800 AALP_AA3G283900 AALP_AA3G285600 AALP_AA3G286500 AALP_AA3G290500 AALP_AA3G295000 AALP_AA3G299800 AALP_AA3G301900 AALP_AA3G306100 AALP_AA3G306600 AALP_AA3G311100 AALP_AA3G316500 AALP_AA3G319000 AALP_AA3G320500 AALP_AA3G320600 AALP_AA3G324200 AALP_AA3G324500 AALP_AA3G324900
AALP_AA3G332100 AALP_AA3G335800 AALP_AA3G337000 AALP_AA3G348000 AALP_AA3G352700 AALP_AA3G358100 AALP_AA3G358600 AALP_AA3G359900 AALP_AA3G361300 AALP_AA3G362800 AALP_AA3G365900 AALP_AA3G366400 AALP_AA3G366500 AALP_AA3G372700 AALP_AA3G373200 AALP_AA3G375800 AALP_AA4G000900 AALP_AA4G001000 AALP_AA4G011200 AALP_AA4G015700 AALP_AA4G016300 AALP_AA4G017600 AALP_AA4G021100 AALP_AA4G021400 AALP_AA4G023900
AALP_AA4G030600 AALP_AA4G033900 AALP_AA4G034900 AALP_AA4G036500 AALP_AA4G038000 AALP_AA4G038200 AALP_AA4G038300 AALP_AA4G039900 AALP_AA4G040800 AALP_AA4G044200 AALP_AA4G048300 AALP_AA4G049300 AALP_AA4G049800 AALP_AA4G050800 AALP_AA4G051700 AALP_AA4G054400 AALP_AA4G055500 AALP_AA4G063700 AALP_AA4G063800 AALP_AA4G064400 AALP_AA4G066900 AALP_AA4G067300 AALP_AA4G067400 AALP_AA4G071100 AALP_AA4G073200
AALP_AA4G074900 AALP_AA4G075800 AALP_AA4G076500 AALP_AA4G076600 AALP_AA4G082300 AALP_AA4G087600 AALP_AA4G087900 AALP_AA4G091400 AALP_AA4G095000 AALP_AA4G096200 AALP_AA4G098000 AALP_AA4G098600 AALP_AA4G099100 AALP_AA4G099400 AALP_AA4G104500 AALP_AA4G104900 AALP_AA4G107100 AALP_AA4G107200 AALP_AA4G110200 AALP_AA4G110600 AALP_AA4G110900 AALP_AA4G113700 AALP_AA4G116000 AALP_AA4G117500 AALP_AA4G119000
AALP_AA4G125200 AALP_AA4G126700 AALP_AA4G129600 AALP_AA4G130600 AALP_AA4G134300 AALP_AA4G134700 AALP_AA4G136400 AALP_AA4G139400 AALP_AA4G141700 AALP_AA4G149100 AALP_AA4G150400 AALP_AA4G157900 AALP_AA4G162200 AALP_AA4G164600 AALP_AA4G165700 AALP_AA4G170400 AALP_AA4G175800 AALP_AA4G176800 AALP_AA4G178100 AALP_AA4G187400 AALP_AA4G188400 AALP_AA4G189600 AALP_AA4G191000 AALP_AA4G191200 AALP_AA4G192600
AALP_AA4G194500 AALP_AA4G194600 AALP_AA4G199500 AALP_AA4G201200 AALP_AA4G203700 AALP_AA4G207500 AALP_AA4G208300 AALP_AA4G209200 AALP_AA4G209300 AALP_AA4G212000 AALP_AA4G212200 AALP_AA4G222800 AALP_AA4G224200 AALP_AA4G224500 AALP_AA4G225400 AALP_AA4G229400 AALP_AA4G231500 AALP_AA4G236900 AALP_AA4G237200 AALP_AA4G238100 AALP_AA4G238700 AALP_AA4G239500 AALP_AA4G243200 AALP_AA4G253500 AALP_AA4G253900
AALP_AA4G256600 AALP_AA4G259300 AALP_AA4G262400 AALP_AA4G268200 AALP_AA4G268900 AALP_AA5G003600 AALP_AA5G006200 AALP_AA5G010700 AALP_AA5G012000 AALP_AA5G015700 AALP_AA5G022400 AALP_AA5G028300 AALP_AA5G029100 AALP_AA5G029600 AALP_AA5G032800 AALP_AA5G033900 AALP_AA5G034100 AALP_AA5G034200 AALP_AA5G035500 AALP_AA5G042000 AALP_AA5G043900 AALP_AA5G052900 AALP_AA5G059500 AALP_AA5G060100 AALP_AA5G064500
AALP_AA5G068800 AALP_AA5G070900 AALP_AA5G071800 AALP_AA5G074600 AALP_AA5G075000 AALP_AA5G075100 AALP_AA5G077600 AALP_AA5G080700 AALP_AA5G081200 AALP_AA5G084800 AALP_AA5G085800 AALP_AA5G086000 AALP_AA5G087300 AALP_AA5G089000 AALP_AA5G091800 AALP_AA5G093100 AALP_AA5G097000 AALP_AA5G101700 AALP_AA5G102200 AALP_AA5G103700 AALP_AA5G105200 AALP_AA5G112100 AALP_AA5G113400 AALP_AA5G114300 AALP_AA5G114400
AALP_AA5G114900 AALP_AA5G115400 AALP_AA5G115600 AALP_AA5G121300 AALP_AA5G125700 AALP_AA5G127800 AALP_AA5G132500 AALP_AA5G136400 AALP_AA5G138800 AALP_AA5G140000 AALP_AA5G141600 AALP_AA5G144100 AALP_AA5G155300 AALP_AA5G156000 AALP_AA5G156500 AALP_AA5G156600 AALP_AA5G161100 AALP_AA5G161500 AALP_AA5G169500 AALP_AA5G169600 AALP_AA5G170700 AALP_AA5G171100 AALP_AA5G171600 AALP_AA5G173700 AALP_AA5G177000
AALP_AA5G180000 AALP_AA5G181200 AALP_AA5G188500 AALP_AA5G194400 AALP_AA5G196700 AALP_AA5G202000 AALP_AA5G202900 AALP_AA5G217900 AALP_AA5G219600 AALP_AA5G219700 AALP_AA5G222600 AALP_AA5G225400 AALP_AA5G228600 AALP_AA5G229400 AALP_AA5G232200 AALP_AA5G232900 AALP_AA5G241300 AALP_AA5G243400 AALP_AA5G243900 AALP_AA5G245100 AALP_AA5G249900 AALP_AA5G250100 AALP_AA5G250200 AALP_AA5G252800 AALP_AA5G255300
AALP_AA5G260700 AALP_AA5G261800 AALP_AA5G264300 AALP_AA5G264400 AALP_AA5G264500 AALP_AA5G267700 AALP_AA5G268400 AALP_AA5G272700 AALP_AA5G277400 AALP_AA5G279900 AALP_AA5G285400 AALP_AA5G287000 AALP_AA5G292000 AALP_AA5G292100 AALP_AA6G004300 AALP_AA6G004400 AALP_AA6G007500 AALP_AA6G007600 AALP_AA6G008500 AALP_AA6G012100 AALP_AA6G013900 AALP_AA6G017800 AALP_AA6G018200 AALP_AA6G019600 AALP_AA6G022500
AALP_AA6G024400 AALP_AA6G027000 AALP_AA6G030400 AALP_AA6G035400 AALP_AA6G036500 AALP_AA6G042600 AALP_AA6G045300 AALP_AA6G052200 AALP_AA6G052500 AALP_AA6G053200 AALP_AA6G058200 AALP_AA6G061000 AALP_AA6G062100 AALP_AA6G066000 AALP_AA6G066500 AALP_AA6G066900 AALP_AA6G067800 AALP_AA6G071800 AALP_AA6G072300 AALP_AA6G080200 AALP_AA6G085100 AALP_AA6G088800 AALP_AA6G090300 AALP_AA6G092600 AALP_AA6G097100
AALP_AA6G098000 AALP_AA6G104200 AALP_AA6G106500 AALP_AA6G106600 AALP_AA6G113000 AALP_AA6G115300 AALP_AA6G116600 AALP_AA6G118500 AALP_AA6G124100 AALP_AA6G124200 AALP_AA6G128300 AALP_AA6G128700 AALP_AA6G129100 AALP_AA6G136500 AALP_AA6G137600 AALP_AA6G139400 AALP_AA6G141400 AALP_AA6G143000 AALP_AA6G143500 AALP_AA6G146500 AALP_AA6G148400 AALP_AA6G149400 AALP_AA6G149600 AALP_AA6G155800 AALP_AA6G156000
AALP_AA6G156100 AALP_AA6G159000 AALP_AA6G164700 AALP_AA6G165200 AALP_AA6G169400 AALP_AA6G174600 AALP_AA6G180400 AALP_AA6G180700 AALP_AA6G181300 AALP_AA6G182400 AALP_AA6G185400 AALP_AA6G187000 AALP_AA6G188600 AALP_AA6G200600 AALP_AA6G202800 AALP_AA6G206900 AALP_AA6G207800 AALP_AA6G207900 AALP_AA6G208100 AALP_AA6G208200 AALP_AA6G209600 AALP_AA6G209800 AALP_AA6G212100 AALP_AA6G212600 AALP_AA6G212700
AALP_AA6G226000 AALP_AA6G228900 AALP_AA6G234300 AALP_AA6G235200 AALP_AA6G240300 AALP_AA6G244300 AALP_AA6G244600 AALP_AA6G248700 AALP_AA6G251800 AALP_AA6G252100 AALP_AA6G253900 AALP_AA6G256000 AALP_AA6G256400 AALP_AA6G257300 AALP_AA6G258700 AALP_AA6G263000 AALP_AA6G267500 AALP_AA6G271800 AALP_AA6G277000 AALP_AA6G287900 AALP_AA6G288200 AALP_AA6G291200 AALP_AA6G293100 AALP_AA6G295100 AALP_AA6G296000
AALP_AA6G299400 AALP_AA6G299800 AALP_AA6G301600 AALP_AA6G304900 AALP_AA6G305200 AALP_AA6G306400 AALP_AA6G309400 AALP_AA6G310700 AALP_AA6G311600 AALP_AA6G313000 AALP_AA6G313700 AALP_AA6G314400 AALP_AA6G315900 AALP_AA6G316000 AALP_AA6G316800 AALP_AA6G319000 AALP_AA6G327000 AALP_AA6G328500 AALP_AA6G329800 AALP_AA6G333800 AALP_AA6G338500 AALP_AA6G353800 AALP_AA6G357300 AALP_AA6G359900 AALP_AA6G360300
AALP_AA7G000200 AALP_AA7G003200 AALP_AA7G006600 AALP_AA7G011200 AALP_AA7G014500 AALP_AA7G014900 AALP_AA7G017400 AALP_AA7G018700 AALP_AA7G019700 AALP_AA7G020200 AALP_AA7G022800 AALP_AA7G023800 AALP_AA7G025800 AALP_AA7G029500 AALP_AA7G029800 AALP_AA7G041000 AALP_AA7G041100 AALP_AA7G041600 AALP_AA7G042500 AALP_AA7G046300 AALP_AA7G047800 AALP_AA7G052000 AALP_AA7G052100 AALP_AA7G054300 AALP_AA7G055400
AALP_AA7G057800 AALP_AA7G058000 AALP_AA7G067200 AALP_AA7G067400 AALP_AA7G068100 AALP_AA7G072400 AALP_AA7G073100 AALP_AA7G073500 AALP_AA7G076700 AALP_AA7G079200 AALP_AA7G079300 AALP_AA7G081400 AALP_AA7G081800 AALP_AA7G082200 AALP_AA7G091700 AALP_AA7G096800 AALP_AA7G097700 AALP_AA7G099900 AALP_AA7G102000 AALP_AA7G105100 AALP_AA7G105500 AALP_AA7G109300 AALP_AA7G109500 AALP_AA7G123900 AALP_AA7G127500
AALP_AA7G131300 AALP_AA7G133000 AALP_AA7G133300 AALP_AA7G135800 AALP_AA7G141300 AALP_AA7G142100 AALP_AA7G142500 AALP_AA7G152100 AALP_AA7G158100 AALP_AA7G159600 AALP_AA7G161300 AALP_AA7G162700 AALP_AA7G163200 AALP_AA7G163500 AALP_AA7G163600 AALP_AA7G167500 AALP_AA7G169400 AALP_AA7G170200 AALP_AA7G172200 AALP_AA7G175000 AALP_AA7G176400 AALP_AA7G178400 AALP_AA7G186700 AALP_AA7G189100 AALP_AA7G194400
AALP_AA7G198700 AALP_AA7G206000 AALP_AA7G206600 AALP_AA7G206800 AALP_AA7G207800 AALP_AA7G208000 AALP_AA7G210200 AALP_AA7G210800 AALP_AA7G211100 AALP_AA7G211200 AALP_AA7G212800 AALP_AA7G216100 AALP_AA7G218800 AALP_AA7G219200 AALP_AA7G225300 AALP_AA7G226200 AALP_AA7G230400 AALP_AA7G232000 AALP_AA7G236800 AALP_AA7G236900 AALP_AA7G241000 AALP_AA7G241900 AALP_AA7G247000 AALP_AA7G250700 AALP_AA7G250800
AALP_AA7G255000 AALP_AA7G257100 AALP_AA7G259900 AALP_AA7G264200 AALP_AA7G268300 AALP_AA7G271800 AALP_AA7G273000 AALP_AA7G276300 AALP_AA7G277600 AALP_AA7G278600 AALP_AA7G279400 AALP_AA7G279700 AALP_AA8G008300 AALP_AA8G008900 AALP_AA8G009100 AALP_AA8G011000 AALP_AA8G016500 AALP_AA8G017100 AALP_AA8G018400 AALP_AA8G021000 AALP_AA8G022200 AALP_AA8G023300 AALP_AA8G026400 AALP_AA8G030300 AALP_AA8G030400
AALP_AA8G030800 AALP_AA8G032200 AALP_AA8G034500 AALP_AA8G034700 AALP_AA8G041300 AALP_AA8G047400 AALP_AA8G047500 AALP_AA8G047800 AALP_AA8G049600 AALP_AA8G050100 AALP_AA8G051500 AALP_AA8G063800 AALP_AA8G065600 AALP_AA8G065900 AALP_AA8G068900 AALP_AA8G069800 AALP_AA8G070300 AALP_AA8G072300 AALP_AA8G072900 AALP_AA8G077300 AALP_AA8G078300 AALP_AA8G081700 AALP_AA8G084300 AALP_AA8G086000 AALP_AA8G086200
AALP_AA8G086300 AALP_AA8G091400 AALP_AA8G092500 AALP_AA8G092700 AALP_AA8G095500 AALP_AA8G096600 AALP_AA8G096800 AALP_AA8G104900 AALP_AA8G105300 AALP_AA8G120400 AALP_AA8G123700 AALP_AA8G124300 AALP_AA8G128600 AALP_AA8G129200 AALP_AA8G137200 AALP_AA8G137900 AALP_AA8G139700 AALP_AA8G139800 AALP_AA8G139900 AALP_AA8G145700 AALP_AA8G146200 AALP_AA8G146400 AALP_AA8G153800 AALP_AA8G160800 AALP_AA8G161900
AALP_AA8G167300 AALP_AA8G167800 AALP_AA8G170700 AALP_AA8G177000 AALP_AA8G178700 AALP_AA8G181300 AALP_AA8G192900 AALP_AA8G194100 AALP_AA8G194200 AALP_AA8G199100 AALP_AA8G201000 AALP_AA8G201500 AALP_AA8G206700 AALP_AA8G206800 AALP_AA8G208700 AALP_AA8G211100 AALP_AA8G216100 AALP_AA8G219800 AALP_AA8G226100 AALP_AA8G226900 AALP_AA8G230500 AALP_AA8G241300 AALP_AA8G244100 AALP_AA8G248300 AALP_AA8G249200
AALP_AA8G250000 AALP_AA8G252400 AALP_AA8G252500 AALP_AA8G253400 AALP_AA8G260100 AALP_AA8G268400 AALP_AA8G271400 AALP_AA8G271700 AALP_AA8G275900 AALP_AA8G276200 AALP_AA8G276500 AALP_AA8G277400 AALP_AA8G278100 AALP_AA8G281200 AALP_AA8G283500 AALP_AA8G283700 AALP_AA8G284300 AALP_AA8G286400 AALP_AA8G289000 AALP_AA8G294000 AALP_AA8G295100 AALP_AA8G296300 AALP_AA8G304300 AALP_AA8G304900 AALP_AA8G305500
AALP_AA8G308900 AALP_AA8G311000 AALP_AA8G312900 AALP_AA8G313100 AALP_AA8G321000 AALP_AA8G326700 AALP_AA8G333400 AALP_AA8G333600 AALP_AA8G338800 AALP_AA8G340400 AALP_AA8G341500 AALP_AA8G342800 AALP_AA8G349200 AALP_AA8G351200 AALP_AA8G351600 AALP_AA8G352400 AALP_AA8G355600 AALP_AA8G357900 AALP_AA8G359400 AALP_AA8G360300 AALP_AA8G362300 AALP_AA8G364100 AALP_AA8G364200 AALP_AA8G364900 AALP_AA8G372900
AALP_AA8G374200 AALP_AA8G378900 AALP_AA8G380400 AALP_AA8G381300 AALP_AA8G384100 AALP_AA8G385600 AALP_AA8G387400 AALP_AA8G388100 AALP_AA8G393200 AALP_AA8G395000 AALP_AA8G396700 AALP_AA8G397800 AALP_AA8G399400 AALP_AA8G413100 AALP_AA8G415700 AALP_AA8G416300 AALP_AA8G420900 AALP_AA8G422600 AALP_AA8G425200 AALP_AA8G425800 AALP_AA8G430500 AALP_AA8G431800 AALP_AA8G434000 AALP_AA8G436000 AALP_AA8G436800
AALP_AA8G439300 AALP_AA8G449800 AALP_AA8G455200 AALP_AA8G455500 AALP_AA8G464000 AALP_AA8G466800 AALP_AA8G471500 AALP_AA8G472300 AALP_AA8G482000 AALP_AA8G485700 AALP_AA8G485800 AALP_AA8G487600 AALP_AA8G488300 AALP_AA8G491500 AALP_AA8G496000 AALP_AA8G509000 AALP_AA8G509200 AALP_AA8G510400 AALP_AA8G512500 AALP_AA8G515000 AALP_AAs39041U000200 AALP_AAs39376U000100 AALP_AAs39947U000200 AALP_AAs39978U000100 AALP_AAs39993U000400
AALP_AAs40485U000100 AALP_AAs40503U000100 AALP_AAs41881U000300 AALP_AAs42393U000400 AALP_AAs42402U000100 AALP_AAs43016U000200 AALP_AAs44589U000100 AALP_AAs44920U000200 AALP_AAs45229U000100 AALP_AAs45280U000200 AALP_AAs45595U000100 AALP_AAs46213U000800 AALP_AAs46213U000900 AALP_AAs46347U000200 AALP_AAs46545U000100 AALP_AAs46780U000200 AALP_AAs47289U000100 AALP_AAs47660U000100 AALP_AAs48021U000200 AALP_AAs49017U000100 AALP_AAs49292U000100 AALP_AAs49431U000100 AALP_AAs49591U000400 AALP_AAs50448U000400 AALP_AAs50665U000500
AALP_AAs51321U000100 AALP_AAs51321U001000 AALP_AAs51800U000400 AALP_AAs51909U000200 AALP_AAs52698U000100 AALP_AAs53632U000100 AALP_AAs54475U000100 AALP_AAs55566U000100 AALP_AAs55729U000100 AALP_AAs56218U000100 AALP_AAs56912U000200 AALP_AAs58197U000100 AALP_AAs58518U000100 AALP_AAs59055U000100 AALP_AAs59711U000100 AALP_AAs59867U000100 AALP_AAs60001U000200 AALP_AAs60089U000300 AALP_AAs60148U000300 AALP_AAs60715U000500 AALP_AAs60811U000100 AALP_AAs60866U000200 AALP_AAs61418U000100 AALP_AAs61551U000500 AALP_AAs61625U000100
AALP_AAs62378U000100 AALP_AAs62920U000300 AALP_AAs63346U000100 AALP_AAs63807U000100 AALP_AAs63807U000200 AALP_AAs65606U000100 AALP_AAs65984U000100 AALP_AAs66242U000100 AALP_AAs67142U000200 AALP_AAs67487U000400 AALP_AAs67532U000200 AALP_AAs68689U000100 AALP_AAs68745U000300 AALP_AAs69469U000100 AALP_AAs69602U000300 AALP_AAs69602U000700 AALP_AAs70579U000100 AALP_AAs70955U000100 AALP_AAs71000U000100 AALP_AAs71861U000200 AALP_AAs71926U000100 AALP_AAs72137U000100 AALP_AAs72314U000200 AALP_AAs73856U000200 AALP_AAs74122U000200
AALP_AAs74153U000100 AALP_AAs74350U000300 AALP_AAs74593U000100 AALP_AAs74839U000300 SPL9
